EMBL GEMs Pseudomonas xinjiangensis NRRL B 51270: Inorganic Ion Transport and Metabolism
Organism: Pseudomonas xinjiangensis NRRL B 51270
42 reactions and 31 genes.
The model file names no subsystems; reactions are grouped by the subsystem or pathway that their identifiers have in BiGG, VMH, KEGG or MetaCyc, so a group may be only a fragment of its pathway.

- Arsenate + 2 Reduced glutathione => Arsenite + Oxidized glutathione + H2O in the cytosol. Arsenate reductase (EC 1.20.4.1), encoded by WP_093394173.1.
- Calcium [cytosol] + Sodium [periplasm] <=> Sodium [cytosol] + Calcium [periplasm]. Calcium / sodium antiporter (1:1), encoded by WP_093391488.1 or WP_093392348.1 or WP_093397836.1.
- H+ [cytosol] + 2 Chloride [periplasm] => 2 Chloride [cytosol] + H+ [periplasm]. Chloride transport out via proton antiport (2:1) (periplasm), no gene assigned.
- Co2+ [cytosol] + H+ [periplasm] => H+ [cytosol] + Co2+ [periplasm]. Cobalt (Co+2) transport out via proton antiport (periplasm), encoded by WP_093391633.1 or WP_093391859.1 or WP_093393177.1.
- 4 Cu+ + 4 H+ + O2 => 4 Cu2+ + 2 H2O in the periplasm. Cuprous Oxidase (Cu+1) (EC 1.16.3), encoded by WP_093393120.1.
- Cu2+ [periplasm] => Cu2+ [cytosol]. Copper transport in via permease (no H+), no gene assigned.
- Reduced FMN + Isethionic acid + O2 => FMN + Glycolaldehyde + H+ + H2O + Sulfite in the cytosol. FMNH2-dependent monooxygenase (EC 1.14.14.5), no gene assigned.
- Reduced FMN + Methanesulfonate + O2 => Formaldehyde + FMN + H+ + H2O + Sulfite in the cytosol. FMNH2-dependent monooxygenase (methanesulfonate) (EC 1.14.14.5), no gene assigned.
- Ethanesulfonate + Reduced FMN + O2 => Acetaldehyde + FMN + H+ + H2O + Sulfite in the cytosol. FMNH2-dependent monooxygenase (ethanesulfonate), no gene assigned.
- ATP [cytosol] + H2O [cytosol] + Fe(III)dicitrate [periplasm] => ADP [cytosol] + 2 Citrate [cytosol] + Fe3+ [cytosol] + H+ [cytosol] + Phosphate [cytosol]. Iron transport from ferric-dicitrate via ABC system (periplasm), encoded by WP_093396357.1 and WP_093396360.1 and WP_093397812.1.
- ATP [cytosol] + H2O [cytosol] + Fe-enterobactin [periplasm] => ADP [cytosol] + Fe-enterobactin [cytosol] + H+ [cytosol] + Phosphate [cytosol]. Fe-enterobactin transport via ABC system (periplasm) (EC 3.6.3.34), no gene assigned.
- 2 Fe-enterobactin + Reduced riboflavin => 2 Enterochelin + 2 Fe2+ + 2 H+ + Riboflavin in the cytosol. Fe-enterobactin reduction (Fe(III)-unloading), no gene assigned.
- Fe2+ [cytosol] + H+ [periplasm] => H+ [cytosol] + Fe2+ [periplasm]. Iron (Fe+2) transport out via proton antiport (periplasm), encoded by WP_093391633.1.
- ATP [cytosol] + H2O [cytosol] + Fe2+ [periplasm] => ADP [cytosol] + Fe2+ [cytosol] + H+ [cytosol] + Phosphate [cytosol]. Iron (II) transport via ABC system (periplasm), encoded by WP_093392134.1.
- 4 Fe2+ + 4 H+ + O2 => 4 Fe3+ + 2 H2O in the periplasm. Ferroxidase (EC 1.16.3.1), encoded by WP_093393120.1.
- ATP [cytosol] + H2O [cytosol] + Fe3+ [periplasm] => ADP [cytosol] + Fe3+ [cytosol] + H+ [cytosol] + Phosphate [cytosol]. Iron (III) transport via ABC system (periplasm to cytoplasm) (EC 3.6.3.30), encoded by WP_093391133.1 and WP_093397123.1 and WP_093397209.1.
- Enterochelin [periplasm] + H+ [periplasm] => H+ [cytosol] + Enterochelin [extracellular space]. Enterochelin transport (secretion periplasm), encoded by WP_093391536.1.
- ATP [cytosol] + H2O [cytosol] + Ferroxamine [periplasm] => ADP [cytosol] + Ferroxamine [cytosol] + H+ [cytosol] + Phosphate [cytosol]. Ferroxamine transport via ABC system (periplasm), encoded by (WP_093395716.1 and WP_093395718.1 and WP_093396357.1) or (WP_093395718.1 and WP_093396357.1 and WP_093397812.1) or (WP_093396357.1 and WP_093396360.1 and WP_093397812.1).
- Flavin adenine dinucleotide reduced + 2 Ferroxamine => Flavin adenine dinucleotide oxidized + 2 Fe2+ + 2 Ferroxamine minus Fe(3) + 2 H+ in the cytosol. Ferroxamine reductase, encoded by WP_093396375.1.
- Ferroxamine minus Fe(3) [cytosol] + H+ [periplasm] => H+ [cytosol] + Ferroxamine minus Fe(3) [periplasm]. Ferroxamine (minus Fe3) secretion (to periplasm), no gene assigned.
- Ferroxamine minus Fe(3) [periplasm] + H+ [periplasm] => H+ [cytosol] + Ferroxamine minus Fe(3) [extracellular space]. Ferroxamine (minus Fe3) secretion (to extracellular), no gene assigned.
- 2 Ferroxamine + Reduced FMN => 2 Fe2+ + 2 Ferroxamine minus Fe(3) + FMN + 2 H+ in the cytosol. Ferroxamine reductase, encoded by WP_093396375.1.
- 2 Ferroxamine + Reduced riboflavin => 2 Fe2+ + 2 Ferroxamine minus Fe(3) + 2 H+ + Riboflavin in the cytosol. Ferroxamine reductase, encoded by WP_093396375.1.
- Hg2+ [cytosol] + H+ [periplasm] => H+ [cytosol] + Hg2+ [periplasm]. Mercury (Hg+2) transport out via proton antiport (periplasm), encoded by WP_093391633.1.
- ATP [cytosol] + H2O [cytosol] + Magnesium [periplasm] => ADP [cytosol] + H+ [cytosol] + Magnesium [cytosol] + Phosphate [cytosol]. Magnesium (Mg+2) ABC transporter (ubtake, periplasm) (EC 3.6.3.2), encoded by WP_093393921.1 or WP_093394676.1.
- Mn2+ [cytosol] + H+ [periplasm] => H+ [cytosol] + Mn2+ [periplasm]. Manganese (Mn+2) transport out via proton antiport (periplasm), encoded by WP_093391633.1 or WP_093391859.1 or WP_093393177.1.
- ATP [cytosol] + H2O [cytosol] + Molybdate [periplasm] => ADP [cytosol] + H+ [cytosol] + Molybdate [cytosol] + Phosphate [cytosol]. Molybdate transport via ABC system (periplasm) (EC 3.6.3.29), no gene assigned.
- 2 Sodium [cytosol] + 3 H+ [periplasm] => 3 H+ [cytosol] + 2 Sodium [periplasm]. Sodium proton antiporter (H:NA is 1.5) (periplasm), encoded by WP_093392628.1.
- Sodium [cytosol] + H+ [periplasm] => H+ [cytosol] + Sodium [periplasm]. Sodium transport out via proton antiport (cytoplasm to periplasm), encoded by WP_093391078.1 or WP_093391979.1 or WP_093392061.1.
- Ammonium [periplasm] <=> Ammonium [cytosol]. Ammonia reversible transport (periplasm), spontaneous (no gene).
- Nickel [cytosol] + H+ [periplasm] => H+ [cytosol] + Nickel [periplasm]. Nickle (Ni+2) transport out via proton antiport (periplasm), encoded by WP_093391633.1 or WP_093391859.1 or WP_093393177.1.
- O2 [periplasm] <=> O2 [cytosol]. O2 transport via diffusion (periplasm), spontaneous (no gene).
- ATP [cytosol] + H2O [cytosol] + Salmochelin-S4-Fe-III [periplasm] => ADP [cytosol] + H+ [cytosol] + Phosphate [cytosol] + Salmochelin-S4-Fe-III [cytosol]. Salmochelin S4 Fe III transport via ABC system periplasm, no gene assigned.
- Reduced riboflavin + 2 Salmochelin-S4-Fe-III => 2 Fe2+ + 2 H+ + Riboflavin + 2 Salmochelin-S4 in the cytosol. Salmochelin S4 Fe III reduction Fe III unloading, no gene assigned.
- H+ [periplasm] + Salmochelin-S4 [periplasm] => H+ [cytosol] + Salmochelin-S4 [extracellular space]. Salmochelin S4 transport secretion periplasm, no gene assigned.
- H+ [periplasm] + Sulfate [periplasm] => H+ [cytosol] + Sulfate [cytosol]. Sulfate transport in via proton symport (periplasm to cytoplasm), no gene assigned.
- Cadmium [cytosol] + H+ [periplasm] => H+ [cytosol] + Cadmium [periplasm]. Cadmium (Cd+2) transport out via proton antiport (periplasm), encoded by WP_093391633.1 or WP_093391859.1 or WP_093393177.1.
- Cadmium [periplasm] => Cadmium [cytosol]. Cadmium (+2) transport in via permease (no H+), no gene assigned.
- H+ [periplasm] + Potassium [periplasm] => H+ [cytosol] + Potassium [cytosol]. Potassium transport in via proton symport (periplasm), encoded by WP_093396323.1 or (WP_093396321.1 and WP_093396323.1).
- Potassium [cytosol] + H+ [periplasm] => H+ [cytosol] + Potassium [periplasm]. Potassium transport out via proton antiport (periplasm), encoded by WP_093391705.1 or WP_093392061.1.
- Zinc [cytosol] + H+ [periplasm] => H+ [cytosol] + Zinc [periplasm]. Zinc (Zn+2) transport out via proton antiport (periplasm), encoded by WP_093391633.1 or WP_093391859.1 or WP_093393177.1.
- ATP [cytosol] + H2O [cytosol] + Zinc [periplasm] => ADP [cytosol] + H+ [cytosol] + Phosphate [cytosol] + Zinc [cytosol]. Zinc (Zn+2) transport via ABC system (periplasm) (EC 3.6.3.5), encoded by WP_093396532.1 and WP_093396538.1 and WP_093396541.1.

Genes: WP_093394173.1, WP_093391488.1, WP_093392348.1, WP_093397836.1, WP_093391633.1, WP_093391859.1, WP_093393177.1, WP_093393120.1, WP_093392134.1, WP_093391133.1, WP_093397123.1, WP_093397209.1, WP_093396357.1, WP_093396360.1, WP_093397812.1, WP_093391536.1, WP_093395716.1, WP_093395718.1, WP_093396375.1, WP_093396323.1, WP_093396321.1, WP_093391705.1, WP_093392061.1, WP_093393921.1, WP_093394676.1, WP_093392628.1, WP_093391078.1, WP_093391979.1, WP_093396532.1, WP_093396538.1, WP_093396541.1